Redox homeostasis > thiol-based redox regulation > thioredoxin reductase activities > ferredoxin-dependent thioredoxin reductase (FTR) complex > subunit beta
Ananas comosus, MapMan bin assignment (PLAZA 5.0)

Identifier: 10.4.1.2.2
Parent bin: Redox homeostasis > thiol-based redox regulation > thioredoxin reductase activities > ferredoxin-dependent thioredoxin reductase (FTR) complex

Genes assigned to this bin (1):
- Aco015269
